Organism: Phreatobacter oligotrophus. Proteins placed by automatic annotation (unreviewed entries).

Sub-pathway: phosphatidylethanolamine from CDP-diacylglycerol
Step 2 of 2: phosphatidylserine decarboxylase (EC 4.1.1.65). Genes: psd (C8P69_104208, A0A2T4Z5K9)
  a 1,2-diacyl-sn-glycero-3-phospho-L-serine + H(+) = a 1,2-diacyl-sn-glycero-3-phosphoethanolamine + CO2 [RHEA:20828]

Pathway: phosphatidylethanolamine biosynthesis (phospholipid metabolism) in Phreatobacter oligotrophus.
